One subsystem of EMBL GEMs Prauserella marina DSM 45268, a genome-scale metabolic model of Prauserella marina DSM 45268: 51 reactions and 39 genes.
The model file names no subsystems; reactions are grouped by the subsystem or pathway that their identifiers have in BiGG, VMH, KEGG or MetaCyc, so a group may be only a fragment of its pathway.

1. Acyl-CoA dehydrogenase (butanoyl-CoA), EC 1.3.99.3
   Butanoyl-CoA + FAD ⇌ Crotonoyl-CoA + FADH2  (cytosol)
   Genes: WP_091796965.1 or WP_091803491.1 or WP_091804672.1 or WP_091804675.1 or WP_091806052.1 or WP_091808946.1 or WP_091810403.1

2. 3-hydroxyacyl-CoA dehydratase (3-hydroxybutanoyl-CoA), EC 4.2.1.55
   (S)-3-Hydroxybutanoyl-CoA ⇌ Crotonoyl-CoA + H2O  (cytosol)
   Genes: WP_091795970.1 or WP_091796100.1 or WP_091798780.1 or WP_091799525.1 or WP_091804709.1 or WP_091807230.1 or WP_091808951.1

3. Acyl-CoA dehydrogenase (hexanoyl-CoA), EC 1.3.99.3
   FAD + Hexanoyl-CoA (n-C6:0CoA) ⇌ FADH2 + Trans-Hex-2-enoyl-CoA  (cytosol)
   Genes: WP_091796965.1 or WP_091803491.1 or WP_091804672.1 or WP_091804675.1 or WP_091806052.1 or WP_091808946.1 or WP_091810403.1

4. 3-hydroxyacyl-CoA dehydratase (3-hydroxyhexanoyl-CoA), EC 4.2.1.74
   (S)-3-Hydroxyhexanoyl-CoA ⇌ H2O + Trans-Hex-2-enoyl-CoA  (cytosol)
   Genes: WP_091795970.1 or WP_091796100.1 or WP_091798780.1 or WP_091799525.1 or WP_091804709.1 or WP_091807230.1 or WP_091808193.1 or WP_091808951.1

5. Acyl-CoA dehydrogenase (octanoyl-CoA), EC 1.3.99.3
   FAD + Octanoyl-CoA (n-C8:0CoA) ⇌ FADH2 + Trans-Oct-2-enoyl-CoA  (cytosol)
   Genes: WP_091796965.1 or WP_091804672.1 or WP_091804675.1 or WP_091806052.1 or WP_091808946.1 or WP_091810403.1

6. 3-hydroxyacyl-CoA dehydratase (3-hydroxyoctanoyl-CoA), EC 4.2.1.74
   (S)-3-Hydroxyoctanoyl-CoA ⇌ H2O + Trans-Oct-2-enoyl-CoA  (cytosol)
   Genes: WP_091795970.1 or WP_091796100.1 or WP_091798780.1 or WP_091799525.1 or WP_091804709.1 or WP_091807230.1 or WP_091808193.1 or WP_091808951.1

7. Acyl-CoA dehydrogenase (dodecanoyl-CoA), EC 1.3.99.3
   Dodecanoyl-CoA (n-C12:0CoA) + FAD → Trans-Dodec-2-enoyl-CoA + FADH2  (cytosol)
   Genes: WP_091796965.1 or WP_091804672.1 or WP_091804675.1 or WP_091806052.1 or WP_091808946.1 or WP_091810403.1

8. 3-hydroxyacyl-CoA dehydratase (3-hydroxydodecanoyl-CoA), EC 4.2.1.74
   (S)-3-Hydroxydodecanoyl-CoA ⇌ Trans-Dodec-2-enoyl-CoA + H2O  (cytosol)
   Genes: WP_091795970.1 or WP_091796100.1 or WP_091798780.1 or WP_091799525.1 or WP_091804709.1 or WP_091807230.1 or WP_091808951.1

9. Acyl-CoA dehydrogenase (tetradecanoyl-CoA), EC 1.3.99.3
   FAD + Tetradecanoyl-CoA (n-C14:0CoA) ⇌ FADH2 + Trans-Tetradec-2-enoyl-CoA  (cytosol)
   Genes: WP_091796965.1 or WP_091804672.1 or WP_091804675.1 or WP_091806052.1 or WP_091808946.1 or WP_091810403.1

10. 3-cis-2-trans-enoyl-CoA isomerase, EC 5.3.3.8
   Tetradecenoyl-CoA (n-C14:1CoA) ⇌ Trans-Tetradec-2-enoyl-CoA  (cytosol)
   Genes: WP_091795970.1 or WP_091798780.1 or WP_091799525.1 or WP_091804709.1 or WP_091807230.1

11. 3-hydroxyacyl-CoA dehydratase (3-hydroxytetradecanoyl-CoA), EC 4.2.1.74
   (S)-3-Hydroxytetradecanoyl-CoA ⇌ H2O + Trans-Tetradec-2-enoyl-CoA  (cytosol)
   Genes: WP_091795970.1 or WP_091796100.1 or WP_091798780.1 or WP_091799525.1 or WP_091804709.1 or WP_091807230.1 or WP_091808193.1 or WP_091808951.1

12. Acyl-CoA dehydrogenase (octadecanoyl-CoA)
   FAD + Stearoyl-CoA (n-C18:0CoA) ⇌ FADH2 + Trans-Octadec-2-enoyl-CoA  (cytosol)
   Genes: WP_091796965.1 or WP_091804672.1 or WP_091804675.1 or WP_091806052.1 or WP_091808946.1 or WP_091810403.1

13. 3-cis-2-trans-enoyl-CoA isomerase, EC 5.3.3.8
   Octadecenoyl-CoA (n-C18:1CoA) ⇌ Trans-Octadec-2-enoyl-CoA  (cytosol)
   Genes: WP_091795970.1 or WP_091798780.1 or WP_091799525.1 or WP_091804709.1 or WP_091807230.1

14. 3-hydroxyacyl-CoA dehydratase (3-hydroxyoctadecanoyl-CoA), EC 4.2.1.134
   (S)-3-Hydroxyoctadecanoyl-CoA ⇌ H2O + Trans-Octadec-2-enoyl-CoA  (cytosol)
   Genes: WP_091795970.1 or WP_091796100.1 or WP_091798780.1 or WP_091799525.1 or WP_091804709.1 or WP_091807230.1

15. 3-cis-2-trans-enoyl-CoA isomerase, EC 5.3.3.8
   Hexadecenoyl-CoA (n-C16:1CoA) ⇌ Trans-Hexadec-2-enoyl-CoA  (cytosol)
   Genes: WP_091795970.1 or WP_091798780.1 or WP_091799525.1 or WP_091804709.1 or WP_091807230.1

16. Acyl-CoA dehydrogenase (hexadecanoyl-CoA), EC 1.3.99.3
   FAD + Palmitoyl-CoA (n-C16:0CoA) ⇌ FADH2 + Trans-Hexadec-2-enoyl-CoA  (cytosol)
   Genes: WP_091796965.1 or WP_091804672.1 or WP_091804675.1 or WP_091806052.1 or WP_091808946.1 or WP_091810403.1

17. 3-hydroxyacyl-CoA dehydratase (3-hydroxyhexadecanoyl-CoA), EC 4.2.1.74
   (S)-3-Hydroxyhexadecanoyl-CoA ⇌ H2O + Trans-Hexadec-2-enoyl-CoA  (cytosol)
   Genes: WP_091795970.1 or WP_091796100.1 or WP_091798780.1 or WP_091799525.1 or WP_091804709.1 or WP_091807230.1 or WP_091808193.1 or WP_091808951.1

18. Acetyl-CoA C-acetyltransferase, EC 2.3.1.9
   2 Acetyl-CoA ⇌ Acetoacetyl-CoA + CoA  (cytosol)
   Genes: WP_091795062.1 or WP_091797149.1 or WP_091798705.1 or WP_091804239.1 or WP_091806085.1 or WP_091806126.1 or WP_091807108.1 or WP_091807496.1 or WP_091809159.1

19. 3-hydroxyacyl-CoA dehydrogenase (acetoacetyl-CoA), EC 1.1.1.35
   Acetoacetyl-CoA + H+ + NADH ⇌ (S)-3-Hydroxybutanoyl-CoA + NAD+  (cytosol)
   Genes: WP_091796100.1 or WP_091799525.1 or WP_091804226.1 or WP_091806871.1

20. 3-hydroxyacyl-CoA dehydrogenase (acetoacetyl-CoA), EC 1.1.1.35
   (S)-3-Hydroxybutanoyl-CoA + NAD+ → Acetoacetyl-CoA + H+ + NADH  (cytosol)
   Genes: WP_091796100.1 or WP_091799525.1 or WP_091801051.1

21. 3-ketoacyl-CoA thiolase, EC 2.3.1.9
   Acetoacetyl-CoA + CoA → 2 Acetyl-CoA  (cytosol)
   Genes: WP_091798705.1 or WP_091806126.1 or WP_091809159.1

22. Acetyl-CoA C-acyltransferase (butanoyl-CoA) (r), EC 2.3.1.9
   Acetyl-CoA + Butanoyl-CoA ⇌ 3-Oxohexanoyl-CoA + CoA  (cytosol)
   Genes: WP_091798705.1 or WP_091804239.1 or WP_091806085.1 or WP_091806126.1 or WP_091807108.1 or WP_091809159.1

23. 3-hydroxyacyl-CoA dehydrogenase (3-oxohexanoyl-CoA), EC 1.1.1.35
   3-Oxohexanoyl-CoA + H+ + NADH ⇌ (S)-3-Hydroxyhexanoyl-CoA + NAD+  (cytosol)
   Genes: WP_091796100.1 or WP_091799525.1 or WP_091804226.1 or WP_091806871.1

24. 3-hydroxyacyl-CoA dehydrogenase (3-oxohexanoyl-CoA), EC 1.1.1.35
   (S)-3-Hydroxyhexanoyl-CoA + NAD+ → 3-Oxohexanoyl-CoA + H+ + NADH  (cytosol)
   Genes: WP_091796100.1 or WP_091799525.1 or WP_091801051.1

25. Acetyl-CoA C-acyltransferase (hexanoyl-CoA) (r), EC 2.3.1.9
   Acetyl-CoA + Hexanoyl-CoA (n-C6:0CoA) ⇌ 3-Oxooctanoyl-CoA + CoA  (cytosol)
   Genes: WP_091798705.1 or WP_091804239.1 or WP_091806085.1 or WP_091806126.1 or WP_091807108.1 or WP_091809159.1

26. 3-hydroxyacyl-CoA dehydrogenase (3-oxooctanoyl-CoA), EC 1.1.1.35
   3-Oxooctanoyl-CoA + H+ + NADH ⇌ (S)-3-Hydroxyoctanoyl-CoA + NAD+  (cytosol)
   Genes: WP_091796100.1 or WP_091799525.1 or WP_091804226.1 or WP_091806871.1

27. 3-hydroxyacyl-CoA dehydrogenase (3-oxooctanoyl-CoA), EC 1.1.1.35
   (S)-3-Hydroxyoctanoyl-CoA + NAD+ → 3-Oxooctanoyl-CoA + H+ + NADH  (cytosol)
   Genes: WP_091796100.1 or WP_091799525.1 or WP_091801051.1

28. Acetyl-CoA C-acyltransferase (octanoyl-CoA) (r), EC 2.3.1.9
   Acetyl-CoA + Octanoyl-CoA (n-C8:0CoA) ⇌ 3-Oxodecanoyl-CoA + CoA  (cytosol)
   Genes: WP_091798705.1 or WP_091804239.1 or WP_091806085.1 or WP_091806126.1 or WP_091807108.1 or WP_091809159.1

29. 3-hydroxyacyl-CoA dehydrogenase (3-oxodecanoyl-CoA), EC 1.1.1.35
   3-Oxodecanoyl-CoA + H+ + NADH ⇌ (S)-3-Hydroxydecanoyl-CoA + NAD+  (cytosol)
   Genes: WP_091796100.1 or WP_091799525.1 or WP_091804226.1 or WP_091806871.1

30. 3-hydroxyacyl-CoA dehydratase (3-hydroxydecanoyl-CoA), EC 4.2.1.74
   (S)-3-Hydroxydecanoyl-CoA ⇌ Trans-Dec-2-enoyl-CoA + H2O  (cytosol)
   Genes: WP_091795970.1 or WP_091796100.1 or WP_091798780.1 or WP_091799525.1 or WP_091804709.1 or WP_091807230.1 or WP_091808193.1 or WP_091808951.1

31. Acyl-CoA dehydrogenase (decanoyl-CoA), EC 1.3.99.3
   Decanoyl-CoA (n-C10:0CoA) + FAD ⇌ Trans-Dec-2-enoyl-CoA + FADH2  (cytosol)
   Genes: WP_091796965.1 or WP_091804672.1 or WP_091804675.1 or WP_091806052.1 or WP_091808946.1 or WP_091810403.1

32. 3-hydroxyacyl-CoA dehydrogenase (3-oxodecanoyl-CoA), EC 1.1.1.35
   (S)-3-Hydroxydecanoyl-CoA + NAD+ → 3-Oxodecanoyl-CoA + H+ + NADH  (cytosol)
   Genes: WP_091796100.1 or WP_091799525.1 or WP_091801051.1

33. Acetyl-CoA C-acyltransferase (dodecanoyl-CoA) (r), EC 2.3.1.9
   Acetyl-CoA + Dodecanoyl-CoA (n-C12:0CoA) ⇌ 3-Oxotetradecanoyl-CoA + CoA  (cytosol)
   Genes: WP_091798705.1 or WP_091804239.1 or WP_091806085.1 or WP_091806126.1 or WP_091807108.1 or WP_091809159.1

34. 3-hydroxyacyl-CoA dehydrogenase (3-oxotetradecanoyl-CoA), EC 1.1.1.35
   3-Oxotetradecanoyl-CoA + H+ + NADH ⇌ (S)-3-Hydroxytetradecanoyl-CoA + NAD+  (cytosol)
   Genes: WP_091796100.1 or WP_091799525.1 or WP_091804226.1 or WP_091806871.1

35. 3-hydroxyacyl-CoA dehydrogenase (3-oxotetradecanoyl-CoA), EC 1.1.1.35
   (S)-3-Hydroxytetradecanoyl-CoA + NAD+ → 3-Oxotetradecanoyl-CoA + H+ + NADH  (cytosol)
   Genes: WP_091796100.1 or WP_091799525.1 or WP_091801051.1

36. Acetyl-CoA C-acyltransferase (tetradecanoyl-CoA) (r), EC 2.3.1.9
   Acetyl-CoA + Tetradecanoyl-CoA (n-C14:0CoA) ⇌ 3-Oxohexadecanoyl-CoA + CoA  (cytosol)
   Genes: WP_091798705.1 or WP_091804239.1 or WP_091806085.1 or WP_091806126.1 or WP_091807108.1 or WP_091809159.1

37. 3-hydroxyacyl-CoA dehydrogenase (3-oxohexadecanoyl-CoA), EC 1.1.1.35
   3-Oxohexadecanoyl-CoA + H+ + NADH ⇌ (S)-3-Hydroxyhexadecanoyl-CoA + NAD+  (cytosol)
   Genes: WP_091796100.1 or WP_091799525.1 or WP_091804226.1 or WP_091806871.1

38. 3-hydroxyacyl-CoA dehydrogenase (3-oxohexadecanoyl-CoA), EC 1.1.1.35
   (S)-3-Hydroxyhexadecanoyl-CoA + NAD+ → 3-Oxohexadecanoyl-CoA + H+ + NADH  (cytosol)
   Genes: WP_091796100.1 or WP_091799525.1 or WP_091801051.1

39. Acetyl-CoA acyltransferase (hexadecanoyl-CoA), (r)
   3-Oxooctadecanoyl-CoA + CoA ⇌ Acetyl-CoA + Palmitoyl-CoA (n-C16:0CoA)  (cytosol)
   Genes: WP_091798705.1 or WP_091804239.1 or WP_091806126.1 or WP_091807108.1 or WP_091809159.1

40. Acetyl-CoA carboxylase, EC 6.4.1.2
   Acetyl-CoA + ATP + Bicarbonate → ADP + H+ + Malonyl-CoA + Phosphate  (cytosol)
   Genes: WP_091802280.1 and WP_091810525.1

41. Malonyl-CoA-ACP transacylase, EC 2.3.1.86
   Acyl carrier protein + Malonyl-CoA ⇌ CoA + Malonyl-[acyl-carrier protein]  (cytosol)
   Genes: WP_091800198.1

42. Beta-ketoacyl-ACP synthase, EC 2.3.1.86
   Acetyl-ACP + H+ + Malonyl-[acyl-carrier protein] → Acyl carrier protein + Acetoacetyl-ACP + CO2  (cytosol)
   Genes: WP_091800460.1 or WP_091800463.1 or WP_091807715.1 or WP_091808212.1 or (WP_091800463.1 and WP_091802452.1)

43. Acetyl-CoA ACP transacylase, EC 2.3.1.86
   Acyl carrier protein + Acetyl-CoA ⇌ Acetyl-ACP + CoA  (cytosol)
   Genes: WP_091800463.1 or WP_091802452.1 or WP_091807715.1 or (WP_091800194.1 and WP_091802452.1)

44. Beta-ketoacyl-ACP synthase (2), EC 2.3.1.180
   Acetyl-CoA + H+ + Malonyl-[acyl-carrier protein] → Acetoacetyl-ACP + CO2 + CoA  (cytosol)
   Genes: WP_091800463.1 or WP_091802452.1 or WP_091807715.1 or (WP_091800463.1 and WP_091802452.1)

45. 3-hydroxy-myristoyl-ACP synthesis
   Dodecanoyl-ACP (n-C12:0ACP) + 2 H+ + Malonyl-[acyl-carrier protein] + NADPH → (R)-3-Hydroxytetradecanoyl-[acyl-carrier protein] + Acyl carrier protein + CO2 + NADP+  (cytosol)
   Genes: (WP_091800460.1 and WP_091808257.1) or (WP_091795427.1 and WP_091800463.1 and WP_091802452.1) or (WP_091800463.1 and WP_091802452.1 and WP_091808055.1) or (WP_091800463.1 and WP_091802452.1 and WP_091808257.1)

46. Malonyl-ACP decarboxylase, EC 4.1.1.87
   H+ + Malonyl-[acyl-carrier protein] → Acetyl-ACP + CO2  (cytosol)
   Genes: WP_091800463.1 or WP_091807715.1

47. Acetyl-CoA C-acyltransferase (decanoyl-CoA) (r), EC 2.3.1.9
   3-Oxododecanoyl-CoA + CoA → Acetyl-CoA + Decanoyl-CoA (n-C10:0CoA)  (cytosol)
   Genes: WP_091798705.1 or WP_091804239.1 or WP_091806085.1 or WP_091806126.1 or WP_091807108.1 or WP_091809159.1

48. 3-hydroxyacyl-CoA dehydrogenase (3-oxododecanoyl-CoA), EC 1.1.1.35
   3-Oxododecanoyl-CoA + H+ + NADH ⇌ (S)-3-Hydroxydodecanoyl-CoA + NAD+  (cytosol)
   Genes: WP_091796100.1 or WP_091799525.1 or WP_091804226.1 or WP_091806871.1

49. 3-hydroxyacyl-CoA dehydrogenase (3-oxododecanoyl-CoA), EC 1.1.1.35
   (S)-3-Hydroxydodecanoyl-CoA + NAD+ → 3-Oxododecanoyl-CoA + H+ + NADH  (cytosol)
   Genes: WP_091796100.1 or WP_091799525.1 or WP_091801051.1

50. 3-hydroxyacyl-CoA dehydrogenase (3-oxooctadecanoyl-CoA), peroxisomal, EC 1.1.1.35
   3-Oxooctadecanoyl-CoA + H+ + NADH ⇌ (S)-3-Hydroxyoctadecanoyl-CoA + NAD+  (cytosol)
   Genes: WP_091796100.1 or WP_091799525.1 or WP_091804226.1 or WP_091806871.1

51. 3-hydroxyacyl-CoA dehydrogenase (3-oxooctadecanoyl-CoA), EC 1.1.1.35
   (S)-3-Hydroxyoctadecanoyl-CoA + NAD+ → 3-Oxooctadecanoyl-CoA + H+ + NADH  (cytosol)
   Genes: WP_091796100.1 or WP_091799525.1

Genes: WP_091795062.1, WP_091797149.1, WP_091798705.1, WP_091804239.1, WP_091806085.1, WP_091806126.1, WP_091807108.1, WP_091807496.1, WP_091809159.1, WP_091802280.1, WP_091810525.1, WP_091796965.1, WP_091803491.1, WP_091804672.1, WP_091804675.1, WP_091806052.1, WP_091808946.1, WP_091810403.1, WP_091800463.1, WP_091802452.1, WP_091807715.1, WP_091800194.1, WP_091795970.1, WP_091798780.1, WP_091799525.1, WP_091804709.1, WP_091807230.1, WP_091796100.1, WP_091808951.1, WP_091808193.1, WP_091804226.1, WP_091806871.1, WP_091801051.1, WP_091800460.1, WP_091808212.1, WP_091808257.1, WP_091795427.1, WP_091808055.1, WP_091800198.1

Subsystem: Membrane Lipid Metabolism